Ether lipid metabolism - Blastomyces gilchristii
KEGG pathway bgh00565
Organism: Blastomyces gilchristii (Eukaryotes > Fungi > Ascomycetes > Eurotiomycetes)
Derived from the reference map by orthology, which does not show that the pathway is active here.
Class: Metabolism > Lipid metabolism

Reactions
  O-1-Alk-1-enyl-2-acyl-sn-glycero-3-phosphoethanolamine => 1-(1-Alkenyl)-sn-glycero-3-phosphoethanolamine. O-1-Alk-1-enyl-2-acyl-sn-glycero-3-phosphoethanolamine + H2O <=> 1-(1-Alkenyl)-sn-glycero-3-phosphoethanolamine + Carboxylate (R07379, EC 3.1.1.4). Catalysed by TAG lipase / steryl ester hydrolase / phospholipase A2 / LPA acyltransferase: BDBG_02447; cytosolic phospholipase A2: BDBG_05683.
  O-1-Alk-1-enyl-2-acyl-sn-glycero-3-phosphoethanolamine => 1-Alkenyl-2-acylglycerol. O-1-Alk-1-enyl-2-acyl-sn-glycero-3-phosphoethanolamine + H2O <=> 1-Alkenyl-2-acylglycerol + Ethanolamine phosphate (R07381, EC 3.1.4.3). Catalysed by phospholipase C: BDBG_06776.
  O-1-Alk-1-enyl-2-acyl-sn-glycero-3-phosphoethanolamine <=> 1-Alkenyl-2-acylglycerol. O-1-Alk-1-enyl-2-acyl-sn-glycero-3-phosphoethanolamine + CMP <=> 1-Alkenyl-2-acylglycerol + CDP-ethanolamine (R07384, EC 2.7.8.1). Catalysed by ethanolaminephosphotransferase: BDBG_04302, BDBG_06726.
  O-1-Alk-1-enyl-2-acyl-sn-glycero-3-phosphoethanolamine => 2-Acyl-1-(1-alkenyl)-sn-glycero-3-phosphate. O-1-Alk-1-enyl-2-acyl-sn-glycero-3-phosphoethanolamine + H2O <=> 2-Acyl-1-(1-alkenyl)-sn-glycero-3-phosphate + Ethanolamine (R07385, EC 3.1.4.4). Catalysed by phospholipase D1/2: BDBG_02769, BDBG_08979.
  2-Acetyl-1-alkyl-sn-glycero-3-phosphocholine => 1-Organyl-2-lyso-sn-glycero-3-phosphocholine. 2-Acetyl-1-alkyl-sn-glycero-3-phosphocholine + H2O <=> 1-Organyl-2-lyso-sn-glycero-3-phosphocholine + Acetate (R04452, EC 3.1.1.47). Catalysed by platelet-activating factor acetylhydrolase: BDBG_02011; platelet-activating factor acetylhydrolase IB subunit alpha: BDBG_00274.
  1-Organyl-2-lyso-sn-glycero-3-phosphocholine => 2-Acetyl-1-alkyl-sn-glycero-3-phosphocholine. Acetyl-CoA + 1-Organyl-2-lyso-sn-glycero-3-phosphocholine <=> CoA + 2-Acetyl-1-alkyl-sn-glycero-3-phosphocholine (R03437, EC 2.3.1.67). Catalysed by lysophospholipid acyltransferase: BDBG_07704.
  1-Radyl-2-acyl-sn-glycero-3-phosphocholine => 1-Organyl-2-lyso-sn-glycero-3-phosphocholine. 1-Radyl-2-acyl-sn-glycero-3-phosphocholine + H2O <=> 1-Organyl-2-lyso-sn-glycero-3-phosphocholine + Carboxylate (R07387, EC 3.1.1.4). Catalysed by TAG lipase / steryl ester hydrolase / phospholipase A2 / LPA acyltransferase: BDBG_02447; cytosolic phospholipase A2: BDBG_05683.
  1-Alkyl-2-acylglycerol => 1-Alkyl-2-acylglycerophosphoethanolamine. CDP-ethanolamine + 1-Alkyl-2-acylglycerol <=> CMP + 1-Alkyl-2-acylglycerophosphoethanolamine (R06364, EC 2.7.8.1). Catalysed by ethanolaminephosphotransferase: BDBG_04302, BDBG_06726.
  O-Alkylglycerone phosphate => 1-Alkyl-sn-glycero-3-phosphate. 1-Alkyl-sn-glycero-3-phosphate + NADP+ <=> O-Alkylglycerone phosphate + NADPH + H+ (R04360, EC 1.1.1.101). Catalysed by 1-acylglycerone phosphate reductase: BDBG_09292.
